One subsystem of Gut microbiome atlas model msp_1096, a genome-scale metabolic model of unclassified Oscillospiraceae (metagenomic species pangenome msp_1096): 4 reactions.
The model file names no subsystems; reactions are grouped by the subsystem or pathway that their identifiers have in BiGG, VMH, KEGG or MetaCyc, so a group may be only a fragment of its pathway.

1. Taurocholate amidohydrolase, EC 3.5.1.24
   H2O + Taurocholate <-> Taurine + Cholate  (cytosol)

2. chenodeoxycholoyltaurine amidohydrolase, EC 3.5.1.24, 3.5.1.74
   H2O + Taurochenodeoxycholate <-> Taurine + Chenodiol  (cytosol)

3. Glycochenodeoxycholate amidohydrolase, EC 3.5.1.24
   H2O + Glycochenodeoxycholate <-> Glycine + Chenodiol  (cytosol)

4. Glycocholate amidohydrolase, EC 3.5.1.24
   H2O + Glycocholate <-> Glycine + Cholate  (cytosol)

Subsystem: Primary bile acid biosynthesis